# Glycine, serine and threonine metabolism - Zobellella sp. DQSA1
KEGG pathway zob00260
Organism: Zobellella sp. DQSA1 (Prokaryotes > Bacteria > other Gammaproteobacteria > Zobellella)
The steps and any description are KEGG's general ones. This genome's genes are matched to them by orthology.
Only part of this genome's gene assignments is listed here.
Class: Metabolism > Amino acid metabolism

## Threonine biosynthesis, aspartate => homoserine => threonine (module M00018, complete in this genome)
1) L-Aspartate => 4-Phospho-L-aspartate. ATP + L-Aspartate <=> ADP + 4-Phospho-L-aspartate (R00480, EC 2.7.2.4). Catalysed by bifunctional aspartokinase / homoserine dehydrogenase 1: thrA (ACEVBK_13535).
2) 4-Phospho-L-aspartate => L-Aspartate 4-semialdehyde. L-Aspartate 4-semialdehyde + Orthophosphate + NADP+ <=> 4-Phospho-L-aspartate + NADPH + H+ (R02291, EC 1.2.1.11). Catalysed by aspartate-semialdehyde dehydrogenase: asd (ACEVBK_05370).
3) L-Aspartate 4-semialdehyde <=> L-Homoserine. L-Homoserine + NAD+ <=> L-Aspartate 4-semialdehyde + NADH + H+ (R01773, EC 1.1.1.3). Catalysed by bifunctional aspartokinase / homoserine dehydrogenase 1: thrA. Alternatively: L-Homoserine + NADP+ <=> L-Aspartate 4-semialdehyde + NADPH + H+ (R01775, EC 1.1.1.3). Catalysed by bifunctional aspartokinase / homoserine dehydrogenase 1: thrA.
4) L-Homoserine => O-Phospho-L-homoserine. ATP + L-Homoserine <=> ADP + O-Phospho-L-homoserine (R01771, EC 2.7.1.39). Catalysed by homoserine kinase: thrB (ACEVBK_13530).
5) O-Phospho-L-homoserine => L-Threonine. O-Phospho-L-homoserine + H2O <=> L-Threonine + Orthophosphate (R01466, EC 4.2.3.1). Catalysed by threonine synthase: thrC (ACEVBK_13525).

## Ectoine biosynthesis, aspartate => ectoine (module M00033, complete in this genome)
1) L-Aspartate => 4-Phospho-L-aspartate. Reaction R00480 (thrA), as in step 1 of module M00018.
2) 4-Phospho-L-aspartate => L-Aspartate 4-semialdehyde. Reaction R02291 (asd), as in step 2 of module M00018.
3) L-Aspartate 4-semialdehyde => L-2,4-Diaminobutanoate. L-Glutamate + L-Aspartate 4-semialdehyde <=> 2-Oxoglutarate + L-2,4-Diaminobutanoate (R06977, EC 2.6.1.76). Catalysed by diaminobutyrate-2-oxoglutarate transaminase: ectB (ACEVBK_08760), ectB (ACEVBK_11935).
4) L-2,4-Diaminobutanoate => N(gamma)-Acetyldiaminobutyrate. L-2,4-Diaminobutanoate + Acetyl-CoA <=> N(gamma)-Acetyldiaminobutyrate + CoA (R06978, EC 2.3.1.178). Catalysed by L-2,4-diaminobutyric acid acetyltransferase: ectA (ACEVBK_08755), ectA (ACEVBK_11940).
5) N(gamma)-Acetyldiaminobutyrate => Ectoine. N(gamma)-Acetyldiaminobutyrate <=> H2O + Ectoine (R06979, EC 4.2.1.108). Catalysed by L-ectoine synthase: ACEVBK_11930.

## Betaine degradation, bacteria, betaine => pyruvate (module M00975, complete in this genome)
1) Betaine => N,N-Dimethylglycine. Reaction R13016.
2) N,N-Dimethylglycine => Sarcosine. N,N-Dimethylglycine + 2 Oxidized ferredoxin + H2O <=> Sarcosine + Formaldehyde + 2 Reduced ferredoxin + 2 H+ (R13028, EC 1.5.7.3). Catalysed by N,N-dimethylglycine/sarcosine dehydrogenase: dgcA (ACEVBK_12400).
3) Sarcosine => Glycine. Sarcosine + H2O + Oxygen <=> Glycine + Formaldehyde + Hydrogen peroxide (R00610, EC 1.5.3.1). Catalysed by sarcosine oxidase: solA (ACEVBK_08335). Alternatively: Sarcosine + 2 Oxidized ferredoxin + H2O <=> Glycine + Formaldehyde + 2 Reduced ferredoxin + 2 H+ (R13029, EC 1.5.7.3). Catalysed by N,N-dimethylglycine/sarcosine dehydrogenase: dgcA.
4) Glycine <=> L-Serine. 5,10-Methylenetetrahydrofolate + Glycine + H2O <=> Tetrahydrofolate + L-Serine (R00945, EC 2.1.2.1). Catalysed by glycine hydroxymethyltransferase: glyA (ACEVBK_07715), glyA (ACEVBK_12150), glyA (ACEVBK_15025).
5) L-Serine => Pyruvate. L-Serine <=> Pyruvate + Ammonia (R00220, EC 4.3.1.19). Catalysed by threonine dehydratase: ilvA (ACEVBK_19365).

## Betaine biosynthesis, choline => betaine (module M00555, complete in this genome)
1) Choline => Betaine aldehyde. Choline + Acceptor <=> Betaine aldehyde + Reduced acceptor (R01025, EC 1.1.99.1). Catalysed by choline dehydrogenase: betA (ACEVBK_12495).
2) Betaine aldehyde => Betaine. Betaine aldehyde + NAD+ + H2O <=> Betaine + NADH + 2 H+ (R02565, EC 1.2.1.8). Catalysed by betaine-aldehyde dehydrogenase: betB (ACEVBK_12490). Alternatively: Betaine aldehyde + NADP+ + H2O <=> Betaine + NADPH + 2 H+ (R02566, EC 1.2.1.8). Catalysed by betaine-aldehyde dehydrogenase: betB.

## Glycine cleavage system (module M00621, complete in this genome)
1) Glycine + Lipoylprotein <=> [Protein]-S8-aminomethyldihydrolipoyllysine + CO2 (R03425, EC 1.4.4.2). Catalysed by glycine cleavage system P protein (glycine dehydrogenase): gcvP (ACEVBK_12905).
2) [Protein]-S8-aminomethyldihydrolipoyllysine + Tetrahydrofolate <=> Dihydrolipoylprotein + 5,10-Methylenetetrahydrofolate + Ammonia (R04125, EC 2.1.2.10). Catalysed by glycine cleavage system T protein (aminomethyltransferase): gcvT (ACEVBK_12915).
3) Dihydrolipoylprotein => Lipoylprotein. Dihydrolipoylprotein + NAD+ <=> Lipoylprotein + NADH + H+ (R03815, EC 1.8.1.4). Catalysed by dihydrolipoyl dehydrogenase: ACEVBK_03845.
4) From the substrate of step 2: Glycine + Tetrahydrofolate => Ammonia + 5,10-Methylenetetrahydrofolate. Glycine + Tetrahydrofolate + NAD+ <=> 5,10-Methylenetetrahydrofolate + Ammonia + CO2 + NADH + H+ (R01221, EC 1.4.1.27). Catalysed by glycine cleavage system P protein (glycine dehydrogenase): gcvP; dihydrolipoyl dehydrogenase: ACEVBK_03845; glycine cleavage system T protein (aminomethyltransferase): gcvT; glycine cleavage system H protein: gcvH (ACEVBK_12910).

## Serine biosynthesis, glycerate-3P => serine (module M00020, partly present)
1) 3-Phospho-D-glycerate <=> 3-Phosphonooxypyruvate. Reaction R01513.
2) 3-Phosphonooxypyruvate <=> O-Phospho-L-serine. O-Phospho-L-serine + 2-Oxoglutarate <=> 3-Phosphonooxypyruvate + L-Glutamate (R04173, EC 2.6.1.52). Catalysed by phosphoserine aminotransferase: serC (ACEVBK_07765).
3) O-Phospho-L-serine => L-Serine. O-Phospho-L-serine + H2O <=> L-Serine + Orthophosphate (R00582, EC 3.1.3.3). Catalysed by phosphoserine phosphatase: serB (ACEVBK_16015).

## Further reactions
Creatine => Sarcosine. Creatine + H2O <=> Sarcosine + Urea (R01566, EC 3.5.3.3). Catalysed by creatinase: ACEVBK_12360.
L-Threonine => 2-Oxobutanoate. L-Threonine <=> 2-Oxobutanoate + Ammonia (R00996, EC 4.3.1.19). Catalysed by threonine dehydratase: ilvA.
L-Threonine => L-2-Amino-3-oxobutanoic acid. L-Threonine + NAD+ <=> L-2-Amino-3-oxobutanoic acid + NADH + H+ (R01465, EC 1.1.1.103). Catalysed by threonine 3-dehydrogenase: tdh (ACEVBK_18500).
L-Serine <=> D-Serine (R00589, EC 5.1.1.10). Catalysed by amino-acid racemase: alr (ACEVBK_07430).
D-Serine <=> Pyruvate. D-Serine <=> Pyruvate + Ammonia (R00221, EC 4.3.1.18). Catalysed by D-serine dehydratase: dsdA (ACEVBK_15485).
L-Serine => Phosphatidylserine. CDP-diacylglycerol + L-Serine <=> CMP + Phosphatidylserine (R01800, EC 2.7.8.8). Catalysed by CDP-diacylglycerol---serine O-phosphatidyltransferase: pssA (ACEVBK_19025).
L-Serine => L-Tryptophan. L-Serine + Indoleglycerol phosphate <=> L-Tryptophan + D-Glyceraldehyde 3-phosphate + H2O (R02722, EC 4.2.1.20). Catalysed by tryptophan synthase alpha chain: trpA (ACEVBK_13430).
2-Phospho-D-glycerate <=> 3-Phospho-D-glycerate (R01518, EC 5.4.2.12). Catalysed by 2,3-bisphosphoglycerate-independent phosphoglycerate mutase: gpmM (ACEVBK_00740).

## Modules complete in this genome
Ectoine biosynthesis, aspartate => ectoine (M00033)
Threonine biosynthesis, aspartate => homoserine => threonine (M00018)
Betaine biosynthesis, choline => betaine (M00555)
Glycine cleavage system (M00621)
Betaine degradation, bacteria, betaine => pyruvate (M00975)
